Aliivibrio_sp__A17_bc61__testmultiplegenomes_RAST_fbamodel_SEED_model (TheMEMOLab/SalmonMicrobialGenomeAtlas_SMGA): Biotin metabolism
Organism: Aliivibrio sp.
7 reactions and 7 genes.
The model file names no subsystems; reactions are grouped by the subsystem or pathway that their identifiers have in BiGG, VMH, KEGG or MetaCyc, so a group may be only a fragment of its pathway.

- NADPH + H+ + d-biotin d-sulfoxide => H2O + NADP + BIOT in the cytosol_0. Biotin sulfoxide reductase, encoded by Aliivibrio_sp._A17_bc61__testmultiplegenomes.RAST.CDS.3002 or Aliivibrio_sp._A17_bc61__testmultiplegenomes.RAST.CDS.3002.
- ATP + BIOT => PPi + Biotinyl-5-AMP in the cytosol_0. Biotin:CoA ligase (AMP-forming) (EC 6.2.1.11, 6.3.4.10, 6.3.4.11), encoded by Aliivibrio_sp._A17_bc61__testmultiplegenomes.RAST.CDS.2177.
- Biotinyl-5-AMP + Apo-[carboxylase] <=> AMP + H+ + Holo-[carboxylase] in the cytosol_0. Biotinyl-5'-AMP:apo-[carboxylase] ligase (AMP-forming) (EC 6.3.4.10, 6.3.4.11, 6.3.4.15), encoded by Aliivibrio_sp._A17_bc61__testmultiplegenomes.RAST.CDS.2177.
- L-Alanine + H+ + Pimeloyl-CoA => CoA + CO2 + 8-Amino-7-oxononanoate in the cytosol_0. 6 Carboxyhexanoyl CoA L alanine C carboxyhexanoyltransferase decarboxylating (EC 2.3.1.47), encoded by Aliivibrio_sp._A17_bc61__testmultiplegenomes.RAST.CDS.3754.
- S-Adenosyl-L-methionine + 8-Amino-7-oxononanoate <=> 7-8-Diaminononanoate + S-Adenosyl-4-methylthio-2-oxobutanoate in the cytosol_0. S-Adenosyl-L-methionine:8-amino-7-oxononanoate aminotransferase (EC 2.6.1.62), encoded by Aliivibrio_sp._A17_bc61__testmultiplegenomes.RAST.CDS.3756.
- ATP + CO2 + 7-8-Diaminononanoate => ADP + Phosphate + 3 H+ + Dethiobiotin in the cytosol_0. 7,8-Diaminononanoate:carbon-dioxide cyclo-ligase (EC 6.3.3.3), encoded by Aliivibrio_sp._A17_bc61__testmultiplegenomes.RAST.CDS.3752 or Aliivibrio_sp._A17_bc61__testmultiplegenomes.RAST.CDS.3751.
- H2O + O-[S-(6-methoxycarbonylhexanoyl)pantetheine-4'-phosphoryl]-L-serine(1-) residue <=> Methanol + 7-Hydroxy-7-oxoheptanoyl-[acyl-carrier protein] in the cytosol_0. pimelyl acyl carrier protein methyl ester hydrolase (EC 3.1.1.85), encoded by Aliivibrio_sp._A17_bc61__testmultiplegenomes.RAST.CDS.2441.

Genes: Aliivibrio_sp._A17_bc61__testmultiplegenomes.RAST.CDS.3002, Aliivibrio_sp._A17_bc61__testmultiplegenomes.RAST.CDS.2177, Aliivibrio_sp._A17_bc61__testmultiplegenomes.RAST.CDS.3756, Aliivibrio_sp._A17_bc61__testmultiplegenomes.RAST.CDS.3752, Aliivibrio_sp._A17_bc61__testmultiplegenomes.RAST.CDS.3751, Aliivibrio_sp._A17_bc61__testmultiplegenomes.RAST.CDS.3754, Aliivibrio_sp._A17_bc61__testmultiplegenomes.RAST.CDS.2441